Pathway: Amino sugar and nucleotide sugar metabolism - Novosphingobium aeonii I1
KEGG pathway naeo00520
Organism: Novosphingobium aeonii I1 (Prokaryotes > Bacteria > Alphaproteobacteria > Sphingomonadales)
Genes are placed on KEGG's reference pathway by orthology. The organism may not use every step.
Only part of this genome's gene assignments is listed here.
Class: Metabolism > Glycan biosynthesis and metabolism

UDP-GlcNAc biosynthesis, prokaryotes, Fru-6P => UDP-GlcNAc (module M00909, complete in this genome)
Step 1: D-Fructose 6-phosphate => D-Glucosamine 6-phosphate. Reaction R00768.
Step 2: D-Glucosamine 6-phosphate <=> alpha-D-Glucosamine 1-phosphate. Reaction R02060.
Step 3: alpha-D-Glucosamine 1-phosphate => N-Acetyl-alpha-D-glucosamine 1-phosphate. Acetyl-CoA + alpha-D-Glucosamine 1-phosphate <=> CoA + N-Acetyl-alpha-D-glucosamine 1-phosphate (R05332, EC 2.3.1.157). Catalysed by bifunctional UDP-N-acetylglucosamine pyrophosphorylase / glucosamine-1-phosphate N-acetyltransferase: glmU (ACLIMP_08930).
Step 4: N-Acetyl-alpha-D-glucosamine 1-phosphate => UDP-N-acetyl-alpha-D-glucosamine. UTP + N-Acetyl-alpha-D-glucosamine 1-phosphate <=> Diphosphate + UDP-N-acetyl-alpha-D-glucosamine (R00416, EC 2.7.7.23). Catalysed by bifunctional UDP-N-acetylglucosamine pyrophosphorylase / glucosamine-1-phosphate N-acetyltransferase: glmU.

Further reactions
- UDP-glucose <=> UDP-alpha-D-galactose (R00291, EC 5.1.3.2). Catalysed by UDP-glucose 4-epimerase: galE (ACLIMP_05660), galE (ACLIMP_18785).

Modules complete in this genome
- UDP-GlcNAc biosynthesis, prokaryotes, Fru-6P => UDP-GlcNAc (M00909)
- UDP-MurNAc biosynthesis, Fru-6P => UDP-MurNAc (M00995)
